L-glutamine biosynthesis III

Organism: Catharanthus roseus
Source: CroseusCyc enzyme list, placed on PMN pathways by enzyme name (computationally predicted pathway/genome database)

Identifier: PWY-6549
Synonyms: L-glutamine biosynthesis (nitrogen remobilization from senescing leaves); glutamine biosynthesis (nitrogen remobilization from senescing leaves)
Pathway class: L-glutamine Biosynthesis
Linked pathways: pyruvate -> alanine degradation III
Evidence in the reference record: experimental
References: PMID 20202167

Summary (from the reference record of this pathway):
General Background In plants, the protein levels in seeds influence seed survival in natural settings and help determine the seeds' nutritional value and processing properties when they are grown for human and animal consumption. A large fraction of this protein content may be derived from the remobilization of nitrogen from proteins in senescing leaves [PMID 11244107, 16690166, 17244043]. This nitrogen can be transported in the form of amino acids, prinicipally glutamine, through the phloem. Improving the efficiency of this process could lead to the production of seed-based crops with higher protein levels [PMID 20202167]. One of the enzymes in this pathway, pyruvate, orthodiphosphate dikinase (PPDK), plays a prominent role in photosynthesis in C4 plants such as Zea mays (maize), yet it is also expressed in C3 plants, such as Arabidopsis thaliana col. This pathway may help to explain the physiological function of PPDK in C3 plants [PMID 20202167]. Interestingly, in all plant species studied to date, both a cytosolic and a chloroplastic isoform of the PPDK enzyme are generated from alternative promoters upstream of the same chromosomal locus. Over-expression of the cytosolic form of this enzyme in Arabidopsis during senescence can lead to an increase in seed weight and seed nitrogen content indicating that this form of the enzyme may be important for nitrogen remobilization [PMID 20202167]. About This Pathway Portions of this pathway likely occurs in several subcellular compartments, notably, the cytosol, mitochondria, and chloroplast. The pyruvate that initally feeds into this pathway may be derived from the deamination of some amino acids, such as threonine, glycine, serine, alanine, and cysteine. Starting with pyruvate, after the sequential activities of cytosolic PPDK and PEP carboxylase, the oxaloacetate (OAA) produced can flow into the TCA cycle in the mitochondria where it can be converted to citrate. The citrate may be metabolized in the mitochondria or the cytosol by aconitase. The subsequent transformation of isocitrate into 2-oxoglutarate can be catalyzed by NAD+-dependent isocitrate dehydrogenase in the mitochondria [PMID 16527867] or by NADP+-dependent isocitrate dehydrogenase in the cytosol [PMID 20199623, 20202167]. In the chloroplast, this 2-oxoglutarate carbon skeleton can then be transformed into a nitrogen-transporting amino acid by the activities of glutamate synthase and glutamine synthase. The resulting L-glutamine can then be exported to seeds through the phloem [PMID 20202167].

Steps:
1. pyruvate + phosphate + ATP <=> H+ + phosphoenolpyruvate + AMP + diphosphate (EC 2.7.9.1; PYRUVATEORTHOPHOSPHATE-DIKINASE-RXN)
   enzyme: pyruvate phosphate dikinase, encoded by CRO_135610, CRO_108618
2. phosphoenolpyruvate + hydrogen carbonate => phosphate + oxaloacetate (EC 4.1.1.31; PEPCARBOX-RXN)
   enzyme: phosphoenolpyruvate carboxylase, encoded by CRO_111683, CRO_103993, CRO_133421
3. acetyl-CoA + H2O + oxaloacetate => citrate + coenzyme A + H+ (EC 2.3.3.3, 2.3.3.16, 2.3.3.1; CITSYN-RXN)
   enzyme: citrate synthase, encoded by CRO_104930, CRO_103851
4. citrate <=> cis-aconitate + H2O (EC 4.2.1.3; ACONITATEDEHYDR-RXN)
   enzyme: aconitase, encoded by CRO_125325, CRO_127751
5. cis-aconitate + H2O <=> D-threo-isocitrate (EC 4.2.1.3; ACONITATEHYDR-RXN)
   enzyme: aconitase, encoded by CRO_125325, CRO_127751
6. D-threo-isocitrate + NADP+ <=> 2-oxoglutarate + CO2 + NADPH (EC 1.1.1.42; ISOCITDEH-RXN)
   enzyme: isocitrate dehydrogenase, encoded by CRO_137942, CRO_104958, CRO_106131, CRO_111357
7. NAD+ + D-threo-isocitrate => 2-oxoglutarate + NADH + CO2 (EC 1.1.1.286, 1.1.1.41; ISOCITRATE-DEHYDROGENASE-NAD+-RXN)
   enzyme: isocitrate dehydrogenase, encoded by CRO_137942, CRO_104958, CRO_106131, CRO_111357
   follows step 5
8. 2-oxoglutarate + L-glutamine + 2 reduced ferredoxin [iron-sulfur] cluster + 2 H+ => 2 L-glutamate + 2 oxidized ferredoxin [iron-sulfur] cluster (EC 1.4.7.1; GLUTAMATE-SYNTHASE-FERREDOXIN-RXN)
   enzyme: glutamate dehydrogenase (ferredoxin), encoded by CRO_100999
   follows step 6
9. ammonium + L-glutamate + ATP => H+ + L-glutamine + ADP + phosphate (EC 6.3.1.2; GLUTAMINESYN-RXN)
   enzyme: glutamine synthetase, encoded by CRO_135686, CRO_110243, CRO_113228, CRO_106191

Genes (18): CRO_135610, CRO_108618, CRO_111683, CRO_103993, CRO_133421, CRO_104930, CRO_103851, CRO_125325, CRO_127751, CRO_137942, CRO_104958, CRO_106131, CRO_111357, CRO_100999, CRO_135686, CRO_110243, CRO_113228, CRO_106191
